One subsystem of AGORA 1.03 Melainabacterium MEL.A1, a genome-scale metabolic model of Melainabacterium MEL.A1: 123 reactions and 107 genes.

1. Demand for ATP, Cytosolic
   ATP + H2O → ADP + H+ + phosphate  (cytosol)

2. DNA replication
   → DNA replication  (cytosol)
   Genes: (6666666.50238.peg.206 or 6666666.50238.peg.1389 or 6666666.50238.peg.940) and 6666666.50238.peg.1162 and 6666666.50238.peg.508 and (6666666.50238.peg.1536 or 6666666.50238.peg.1261) and 6666666.50238.peg.1407 and 6666666.50238.peg.1313 and 6666666.50238.peg.205 and 6666666.50238.peg.1331 and unknown gene and 6666666.50238.peg.1296 and 6666666.50238.peg.148 and unknown genes and 6666666.50238.peg.1575 and 6666666.50238.peg.1314 and unknown genes and 6666666.50238.peg.566 and 6666666.50238.peg.69 and 6666666.50238.peg.616 and unknown gene and 6666666.50238.peg.1173 and unknown gene

3. Protein biosynthesis
   → Protein biosynthesis  (cytosol)
   Genes: 6666666.50238.peg.267 and 6666666.50238.peg.781 and 6666666.50238.peg.1244 and 6666666.50238.peg.408 and 6666666.50238.peg.710 and 6666666.50238.peg.975 and 6666666.50238.peg.1489 and 6666666.50238.peg.1034 and 6666666.50238.peg.916 and 6666666.50238.peg.1670 and 6666666.50238.peg.1171 and 6666666.50238.peg.1540 and 6666666.50238.peg.1551 and 6666666.50238.peg.772 and 6666666.50238.peg.1604 and 6666666.50238.peg.1317 and 6666666.50238.peg.894 and 6666666.50238.peg.499 and 6666666.50238.peg.770 and 6666666.50238.peg.996 and 6666666.50238.peg.782 and 6666666.50238.peg.394 and 6666666.50238.peg.484 and 6666666.50238.peg.1532 and 6666666.50238.peg.776 and unknown gene and 6666666.50238.peg.249 and 6666666.50238.peg.283 and 6666666.50238.peg.881 and 6666666.50238.peg.775 and 6666666.50238.peg.338 and 6666666.50238.peg.230 and 6666666.50238.peg.786 and 6666666.50238.peg.1568 and 6666666.50238.peg.785 and 6666666.50238.peg.783 and 6666666.50238.peg.784 and unknown gene and 6666666.50238.peg.231 and 6666666.50238.peg.386 and 6666666.50238.peg.877 and 6666666.50238.peg.787 and 6666666.50238.peg.1662 and 6666666.50238.peg.888 and 6666666.50238.peg.483 and 6666666.50238.peg.896 and 6666666.50238.peg.889 and 6666666.50238.peg.779 and 6666666.50238.peg.884 and 6666666.50238.peg.541 and 6666666.50238.peg.1351 and 6666666.50238.peg.777 and 6666666.50238.peg.158 and 6666666.50238.peg.771 and 6666666.50238.peg.895 and 6666666.50238.peg.1357 and 6666666.50238.peg.1524 and 6666666.50238.peg.1196 and 6666666.50238.peg.743 and 6666666.50238.peg.1531 and 6666666.50238.peg.1549 and 6666666.50238.peg.780 and 6666666.50238.peg.565 and 6666666.50238.peg.1544 and 6666666.50238.peg.247 and 6666666.50238.peg.646 and 6666666.50238.peg.774 and 6666666.50238.peg.1242 and (6666666.50238.peg.376 or 6666666.50238.peg.108) and unknown gene and 6666666.50238.peg.47 and 6666666.50238.peg.773 and 6666666.50238.peg.893 and unknown gene and 6666666.50238.peg.248 and 6666666.50238.peg.1671 and 6666666.50238.peg.891

4. RNA transcription
   → RNA transcription  (cytosol)
   Genes: 6666666.50238.peg.76 and unknown genes and 6666666.50238.peg.892 and 6666666.50238.peg.1513 and (6666666.50238.peg.698 or 6666666.50238.peg.699) and 6666666.50238.peg.645 and unknown gene and 6666666.50238.peg.1608 and (6666666.50238.peg.816 or 6666666.50238.peg.261 or 6666666.50238.peg.1172 or 6666666.50238.peg.1800) and 6666666.50238.peg.1818 and 6666666.50238.peg.700 and 6666666.50238.peg.1813

Boundary reactions, cytosol, leaves the system: 2-Oxobutanoate; glycolaldehyde; cardiolipin (tetraoctadecanoyl, n-C18:0); cardiolipin (14-methyl-hexadecanoyl, anteiso-C17); cardiolipin (15-methyl-hexadecanoyl, iso-C17); KDO(2)-lipid IV(A) with laurate.

Boundary reactions, extracellular space, both ways: meso-2,6-Diaminoheptanedioate; 2-Oxobutanoate; 4-Aminobenzoate; Tyr-194 of apo-glycogenin protein (primer for glycogen synthesis); acetate; acetaldehyde; Adenine; Adenosine; L-alanine; L-alanyl-L-aspartate; L-alanyl-L-glutamine; L-alanyl-L-glutamate; L-alanylglycine; L-alanyl-L-histidine; L-alanyl-L-leucine; L-alanyl-L-threonine; amylose (n=300 repeat units, alpha-1,4-glc); L-arabinose; L-argininium(1+); L-asparagine; L-aspartate(1-); Biotin; calcium(2+); Cadmium; L-cysteinylglycine; chorismate; Chloride; carbon dioxide; Co2+; chromate; cytosine; Cu2+; L-cysteine; Cytidine; 2-deoxyadenosine; Deoxycytidine; laurate; Deoxyguanosine; Deoxyinosine; Deoxyuridine; ethanol; Fe2+; Fe3+; Formate; D-Fructose; D-glucose; L-glutamine; L-glutamate(1-); Glycine; Glycyl-L-asparagine; Glycyl-L-aspartate; Gly-Cys; Glycyl-L-glutamine; Glycyl-L-glutamate; glycogen, structure 2 (glycogenin-1,6-{7[1,4-Glc], 4[1,4-Glc]}); glycogen, structure 4 (glycogenin-1,6-{2[1,4-Glc], [1,4-Glc]}); glycogen, structure 5 (glycogenin-2[1,4-Glc]); Glycylleucine; Glycyl-L-methionine; Glycylphenylalanine; Glycylproline; Glycyl-L-tyrosine; proton; Hydrogen; Water; Hg2+; L-histidine; indole-3-acetate; Inosine; potassium; (R)-lactate; (S)-lactate; L-leucine; L-lysinium(1+); Maltose; D-Mannose; L-methionine; L-methionyl-L-alanine; magnesium; Mn2+; Menaquinone 8; Sodium; Nicotinate; Ammonium; NMN; O2; octadecanoate (n-C18:0); octadecenoate (n-C18:1); Ornithine; Lead; L-phenylalanine; Protoheme; hydrogenphosphate; Diphosphate; L-proline; L-serine; Siroheme; sulfate; Spermidine; starch, structure 1 (1,6-{7[1,4-Glc], 4[1,4-Glc]}); starch, structure 2 (1,6-{2[1,4-Glc], [1,4-Glc]}); Succinate; Thiamin; L-threonine; Thymidine; Trehalose; L-tryptophan; tetradecanoate (n-C14:0); L-tyrosine; uracil; Uridine; Zinc.

Boundary reactions, cytosol, both ways: Produced biomass.

Genes: 6666666.50238.peg.206, 6666666.50238.peg.1389, 6666666.50238.peg.940, 6666666.50238.peg.1162, 6666666.50238.peg.508, 6666666.50238.peg.1536, 6666666.50238.peg.1261, 6666666.50238.peg.1407, 6666666.50238.peg.1313, 6666666.50238.peg.205, 6666666.50238.peg.1331, 6666666.50238.peg.1296, 6666666.50238.peg.148, 6666666.50238.peg.1575, 6666666.50238.peg.1314, 6666666.50238.peg.566, 6666666.50238.peg.69, 6666666.50238.peg.616, 6666666.50238.peg.1173, 6666666.50238.peg.267, 6666666.50238.peg.781, 6666666.50238.peg.1244, 6666666.50238.peg.408, 6666666.50238.peg.710, 6666666.50238.peg.975, 6666666.50238.peg.1489, 6666666.50238.peg.1034, 6666666.50238.peg.916, 6666666.50238.peg.1670, 6666666.50238.peg.1171, 6666666.50238.peg.1540, 6666666.50238.peg.1551, 6666666.50238.peg.772, 6666666.50238.peg.1604, 6666666.50238.peg.1317, 6666666.50238.peg.894, 6666666.50238.peg.499, 6666666.50238.peg.770, 6666666.50238.peg.996, 6666666.50238.peg.782, 6666666.50238.peg.394, 6666666.50238.peg.484, 6666666.50238.peg.1532, 6666666.50238.peg.776, 6666666.50238.peg.249, 6666666.50238.peg.283, 6666666.50238.peg.881, 6666666.50238.peg.775, 6666666.50238.peg.338, 6666666.50238.peg.230, 6666666.50238.peg.786, 6666666.50238.peg.1568, 6666666.50238.peg.785, 6666666.50238.peg.783, 6666666.50238.peg.784, 6666666.50238.peg.231, 6666666.50238.peg.386, 6666666.50238.peg.877, 6666666.50238.peg.787, 6666666.50238.peg.1662, 6666666.50238.peg.888, 6666666.50238.peg.483, 6666666.50238.peg.896, 6666666.50238.peg.889, 6666666.50238.peg.779, 6666666.50238.peg.884, 6666666.50238.peg.541, 6666666.50238.peg.1351, 6666666.50238.peg.777, 6666666.50238.peg.158, 6666666.50238.peg.771, 6666666.50238.peg.895, 6666666.50238.peg.1357, 6666666.50238.peg.1524, 6666666.50238.peg.1196, 6666666.50238.peg.743, 6666666.50238.peg.1531, 6666666.50238.peg.1549, 6666666.50238.peg.780, 6666666.50238.peg.565, 6666666.50238.peg.1544, 6666666.50238.peg.247, 6666666.50238.peg.646, 6666666.50238.peg.774, 6666666.50238.peg.1242, 6666666.50238.peg.376, 6666666.50238.peg.108, 6666666.50238.peg.47, 6666666.50238.peg.773, 6666666.50238.peg.893, 6666666.50238.peg.248, 6666666.50238.peg.1671, 6666666.50238.peg.891, 6666666.50238.peg.76, 6666666.50238.peg.892, 6666666.50238.peg.1513, 6666666.50238.peg.698, 6666666.50238.peg.699, 6666666.50238.peg.645, 6666666.50238.peg.1608, 6666666.50238.peg.816, 6666666.50238.peg.261, 6666666.50238.peg.1172, 6666666.50238.peg.1800, 6666666.50238.peg.1818, 6666666.50238.peg.700, 6666666.50238.peg.1813

Subsystem: Exchange/demand reaction